Organism: Rattus norvegicus

Receptors in cell-cell communication lists:
- Alcam (CD166 antigen): listed by ConnectomeDB2025; inferred from the human pair; PMID 26146185
- Cd44 (CD44 antigen): listed by ConnectomeDB2025; inferred from the human pair; PMID 37820034

Ligand: Cd6